Pathway: Folate biosynthesis - Chryseobacterium glaciei
KEGG pathway chh00790
Organism: Chryseobacterium glaciei (Prokaryotes > Bacteria > Bacteroidota > Chryseobacterium)
The steps and any description are KEGG's general ones. This genome's genes are matched to them by orthology.
Class: Metabolism > Metabolism of cofactors and vitamins

Tetrahydrofolate biosynthesis, GTP => THF (module M00126, partly present):
(1) GTP => Formamidopyrimidine nucleoside triphosphate. GTP + H2O <=> Formamidopyrimidine nucleoside triphosphate (R00428, EC 3.5.4.16). Catalysed by GTP cyclohydrolase IA: A0O34_06420.
(2) Formamidopyrimidine nucleoside triphosphate => 2,5-Diaminopyrimidine nucleoside triphosphate. Formamidopyrimidine nucleoside triphosphate + H2O <=> 2,5-Diaminopyrimidine nucleoside triphosphate + Formate (R05046, EC 3.5.4.16). Catalysed by GTP cyclohydrolase IA: A0O34_06420.
(3) 2,5-Diaminopyrimidine nucleoside triphosphate <=> 2,5-Diamino-6-(5'-triphosphoryl-3',4'-trihydroxy-2'-oxopentyl)-amino-4-oxopyrimidine (R05048, EC 3.5.4.16). Catalysed by GTP cyclohydrolase IA: A0O34_06420.
(4) 2,5-Diamino-6-(5'-triphosphoryl-3',4'-trihydroxy-2'-oxopentyl)-amino-4-oxopyrimidine => 7,8-Dihydroneopterin 3'-triphosphate. 7,8-Dihydroneopterin 3'-triphosphate + H2O <=> 2,5-Diamino-6-(5'-triphosphoryl-3',4'-trihydroxy-2'-oxopentyl)-amino-4-oxopyrimidine (R04639, EC 3.5.4.16). Catalysed by GTP cyclohydrolase IA: A0O34_06420.
(5) 7,8-Dihydroneopterin 3'-triphosphate => Dihydroneopterin phosphate. Reaction R04638. No gene is listed for this step.
(6) Dihydroneopterin phosphate => 7,8-Dihydroneopterin. Reaction R04621. No gene is listed for this step.
(7) 7,8-Dihydroneopterin => 6-(Hydroxymethyl)-7,8-dihydropterin. 7,8-Dihydroneopterin <=> Glycolaldehyde + 6-(Hydroxymethyl)-7,8-dihydropterin (R03504, EC 4.1.2.25). Catalysed by 7,8-dihydroneopterin aldolase/epimerase/oxygenase: A0O34_12885.
(8) 6-(Hydroxymethyl)-7,8-dihydropterin => 6-Hydroxymethyl-7,8-dihydropterin diphosphate. ATP + 6-(Hydroxymethyl)-7,8-dihydropterin <=> AMP + 6-Hydroxymethyl-7,8-dihydropterin diphosphate (R03503, EC 2.7.6.3). Catalysed by 2-amino-4-hydroxy-6-hydroxymethyldihydropteridine diphosphokinase: A0O34_13085.
(9) From the product of step 7: 6-(Hydroxymethyl)-7,8-dihydropterin => Dihydropteroate. 6-(Hydroxymethyl)-7,8-dihydropterin + 4-Aminobenzoate <=> Dihydropteroate + H2O (R03066, EC 2.5.1.15). Catalysed by dihydropteroate synthase: A0O34_02520.
(10) From the product of step 8: 6-Hydroxymethyl-7,8-dihydropterin diphosphate => Dihydropteroate. 6-Hydroxymethyl-7,8-dihydropterin diphosphate + 4-Aminobenzoate <=> Diphosphate + Dihydropteroate (R03067, EC 2.5.1.15). Catalysed by dihydropteroate synthase: A0O34_02520.
(11) Dihydropteroate => Dihydrofolate. ATP + Dihydropteroate + L-Glutamate <=> ADP + Orthophosphate + Dihydrofolate (R02237, EC 6.3.2.12, 6.3.2.17). Catalysed by dihydrofolate synthase / folylpolyglutamate synthase: A0O34_09075.
(12) Dihydrofolate <=> Tetrahydrofolate. Tetrahydrofolate + NAD+ <=> Dihydrofolate + NADH + H+ (R00936, EC 1.5.1.3). Catalysed by dihydrofolate reductase: A0O34_05560. Alternatively: Tetrahydrofolate + NADP+ <=> Dihydrofolate + NADPH + H+ (R00939, EC 1.5.1.3). Catalysed by dihydrofolate reductase: A0O34_05560.

PreQ1 biosynthesis, GTP => 7-Aminomethyl-7-deazaguanine (module M00988, partly present):
(1) GTP => Formamidopyrimidine nucleoside triphosphate. Reaction R00428 (A0O34_06420), as in step 1 of module M00126.
(2) Formamidopyrimidine nucleoside triphosphate => 2,5-Diaminopyrimidine nucleoside triphosphate. Reaction R05046 (A0O34_06420), as in step 2 of module M00126.
(3) 2,5-Diaminopyrimidine nucleoside triphosphate => 2,5-Diamino-6-(5'-triphosphoryl-3',4'-trihydroxy-2'-oxopentyl)-amino-4-oxopyrimidine. Reaction R05048 (A0O34_06420), as in step 3 of module M00126.
(4) 2,5-Diamino-6-(5'-triphosphoryl-3',4'-trihydroxy-2'-oxopentyl)-amino-4-oxopyrimidine => 7,8-Dihydroneopterin 3'-triphosphate. Reaction R04639 (A0O34_06420), as in step 4 of module M00126.
(5) 7,8-Dihydroneopterin 3'-triphosphate => 6-Carboxy-5,6,7,8-tetrahydropterin. 7,8-Dihydroneopterin 3'-triphosphate + H2O <=> 6-Carboxy-5,6,7,8-tetrahydropterin + Acetaldehyde + Triphosphate (R09959, EC 4.1.2.50). Catalysed by 6-pyruvoyltetrahydropterin/6-carboxytetrahydropterin synthase: A0O34_13330.
(6) 6-Carboxy-5,6,7,8-tetrahydropterin => 7-Carboxy-7-carbaguanine. 6-Carboxy-5,6,7,8-tetrahydropterin <=> 7-Carboxy-7-carbaguanine + Ammonia (R10002, EC 4.3.99.3). Catalysed by 7-carboxy-7-deazaguanine synthase: A0O34_10375.
(7) 7-Carboxy-7-carbaguanine => 7-Cyano-7-carbaguanine. Reaction R09978. No gene is listed for this step.
(8) 7-Cyano-7-carbaguanine => 7-Aminomethyl-7-carbaguanine. Reaction R07605. No gene is listed for this step.

Further reactions:
  GTP => 2,5-Diamino-6-(5-phospho-D-ribosylamino)pyrimidin-4(3H)-one. GTP + 4 H2O <=> Formate + 2,5-Diamino-6-(5-phospho-D-ribosylamino)pyrimidin-4(3H)-one + 2 Orthophosphate (R00425, EC 3.5.4.25). Catalysed by GTP cyclohydrolase II: A0O34_06330; 3,4-dihydroxy 2-butanone 4-phosphate synthase / GTP cyclohydrolase II: A0O34_13055.
  7,8-Dihydroneopterin 3'-triphosphate => 6-Pyruvoyltetrahydropterin. 7,8-Dihydroneopterin 3'-triphosphate <=> 6-Pyruvoyltetrahydropterin + Triphosphate (R04286, EC 4.2.3.12). Catalysed by 6-pyruvoyltetrahydropterin/6-carboxytetrahydropterin synthase: A0O34_13330.
  7,8-Dihydroneopterin => 7,8-Dihydroxanthopterin. 7,8-Dihydroneopterin + Oxygen <=> 7,8-Dihydroxanthopterin + Formate + Glycolaldehyde (R11037, EC 1.13.11.81). Catalysed by 7,8-dihydroneopterin aldolase/epimerase/oxygenase: A0O34_12885.
  7,8-Dihydroneopterin <=> 7,8-Dihydromonapterin (R11073, EC 5.1.99.8). Catalysed by 7,8-dihydroneopterin aldolase/epimerase/oxygenase: A0O34_12885.
  Dihydrofolate <=> Folate. Dihydrofolate + NAD+ <=> Folate + NADH + H+ (R02235, EC 1.5.1.3). Catalysed by dihydrofolate reductase: A0O34_05560.
  Folate => Tetrahydrofolate. Tetrahydrofolate + 2 NAD+ <=> Folate + 2 NADH + 2 H+ (R00937, EC 1.5.1.3). Catalysed by dihydrofolate reductase: A0O34_05560.
  Tetrahydrofolate <=> THF-L-glutamate. ATP + Tetrahydrofolate + L-Glutamate <=> ADP + Orthophosphate + THF-L-glutamate (R00942, EC 6.3.2.17). Catalysed by dihydrofolate synthase / folylpolyglutamate synthase: A0O34_09075.
  Folate => Tetrahydrofolate. Tetrahydrofolate + 2 NADP+ <=> Folate + 2 NADPH + 2 H+ (R00940, EC 1.5.1.3). Catalysed by dihydrofolate reductase: A0O34_05560.
  Dihydrofolate <=> Folate. Dihydrofolate + NADP+ <=> Folate + NADPH + H+ (R02236, EC 1.5.1.3). Catalysed by dihydrofolate reductase: A0O34_05560.
  7,8-Dihydrobiopterin => Tetrahydrobiopterin. Tetrahydrobiopterin + NADP+ <=> 7,8-Dihydrobiopterin + NADPH + H+ (R11765, EC 1.5.1.3). Catalysed by dihydrofolate reductase: A0O34_05560.
  Chorismate => 4-Amino-4-deoxychorismate. Chorismate + L-Glutamine <=> 4-Amino-4-deoxychorismate + L-Glutamate (R01716, EC 2.6.1.85). Catalysed by para-aminobenzoate synthetase component I: A0O34_09905.
  4-Amino-4-deoxychorismate => 4-Aminobenzoate. 4-Amino-4-deoxychorismate <=> 4-Aminobenzoate + Pyruvate (R05553, EC 4.1.3.38). Catalysed by 4-amino-4-deoxychorismate lyase: A0O34_09900.
  THF-polyglutamate <=> THF-polyglutamate. ATP + THF-polyglutamate(n) + L-Glutamate <=> ADP + Orthophosphate + THF-polyglutamate(n+1) (R04241, EC 6.3.2.17). Catalysed by dihydrofolate synthase / folylpolyglutamate synthase: A0O34_09075.
